A KEGG organism pathway
Organism: Candidatus Planktophila sulfonica (Prokaryotes > Bacteria > Actinomycetota > Planktophila)
Derived from the reference map by orthology, which does not show that the pathway is active here.

Reactions:
- L-Tryptophan => L-Formylkynurenine. L-Tryptophan + Oxygen <=> L-Formylkynurenine (R00678, EC 1.13.11.11). Catalysed by tryptophan 2,3-dioxygenase: A1sIA56_06465.
- 3-Hydroxy-L-kynurenine => 3-Hydroxyanthranilate. 3-Hydroxy-L-kynurenine + H2O <=> 3-Hydroxyanthranilate + L-Alanine (R02668, EC 3.7.1.3). Catalysed by kynureninase: A1sIA56_06460.
- 3-Hydroxyanthranilate => Cinnavalininate. 2 3-Hydroxyanthranilate + 4 Oxygen <=> Cinnavalininate + 2 Superoxide + 2 Hydrogen peroxide + 2 H+ (R02670, EC 1.11.1.21). Catalysed by catalase-peroxidase: A1sIA56_00830.
- L-Formylkynurenine => Formylanthranilate. L-Formylkynurenine + H2O <=> Formylanthranilate + L-Alanine (R03936, EC 3.7.1.3). Catalysed by kynureninase: A1sIA56_06460.
- L-Kynurenine => Anthranilate. L-Kynurenine + H2O <=> Anthranilate + L-Alanine (R00987, EC 3.7.1.3). Catalysed by kynureninase: A1sIA56_06460.
- 2-Oxoadipate => Glutaryl-CoA. 2-Oxoadipate + CoA + NAD+ <=> Glutaryl-CoA + CO2 + NADH + H+ (R01933, EC 1.2.1.-). Catalysed by dihydrolipoyl dehydrogenase: A1sIA56_03895.

Name of this pathway: Tryptophan metabolism - Candidatus Planktophila sulfonica
KEGG pathway psuf00380
Class: Metabolism > Amino acid metabolism
